Gluconeogenesis in Paraburkholderia antibiotica

Class: Carbohydrate biosynthesis. Proteins placed by automatic annotation (unreviewed entries).

Member: phosphoenolpyruvate carboxykinase (GTP) (EC 4.1.1.32). Genes: pckG (HHL14_21825, A0A7X9X9M6)
  oxaloacetate + GTP = phosphoenolpyruvate + GDP + CO2 [RHEA:10388]
Member: pyruvate, water dikinase (EC 2.7.9.2). Genes: ppsA (HHL14_03960, A0A7X9X202)
  pyruvate + ATP + H2O = phosphoenolpyruvate + AMP + phosphate + 2 H(+) [RHEA:11364]
Member: glucose-6-phosphate isomerase (EC 5.3.1.9). Genes: pgi (HHL14_10615, A0A7X9X4G9)
  alpha-D-glucose 6-phosphate = beta-D-fructose 6-phosphate [RHEA:11816]
Member: triose-phosphate isomerase (EC 5.3.1.1). Genes: tpiA (HHL14_20025, A0A7X9ZYS2)
  D-glyceraldehyde 3-phosphate = dihydroxyacetone phosphate [RHEA:18585]
